L-tyrosine degradation I

Organism: Eucalyptus grandis
Source: EgrandisCyc enzyme list, placed on PMN pathways by enzyme name (computationally predicted pathway/genome database)

Identifier: TYRFUMCAT-PWY
Synonyms: tyrosine fumarate catabolism
Pathway class: L-tyrosine Degradation
Evidence in the reference record: computational

Summary (from the reference record of this pathway):
This pathway of L-tyrosine degradation has been characterized in mammals, some bacteria, and the fungi Aspergillus nidulans and Aspergillus fumigatus [PMID 9734339, 7568087, 15262943, 19028908] and reviewed in [PMID 15581571] and [PMID 11567547]. L-Phenylalanine degradation shares this pathway after its initial hydroxylation to L-tyrosine (see MetaCyc pathway L-phenylalanine degradation I (aerobic)). Aspergillus nidulans also degrades phenylacetate via 2-hydroxyphenylacetate to homogentisate using this pathway [PMID 7673153]. The pathway ends in intermediates of central metabolism, as indicated by the pathway links. Deficiencies of enzymes in this pathway have been associated with several human genetic disorders (as indicated in the comments for the individual enzymes in this pathway). Homogentisate is a central intermediate. In addition to being further catabolized, it can also be a biosynthetic precursor for melanins (in [PMID 8071207]), and is used by higher plants in the biosynthesis of plastoquinone and tocopherols (in [PMID 15157070] and reviewed in [PMID 15581571]) (see MetaCyc pathways plastoquinol-9 biosynthesis I and vitamin E biosynthesis (tocopherols)).

This pathway does not occur in Escherichia coli and Salmonella, which cannot utilize L-tyrosine as a carbon and energy source (McFall, E. and Newman E. G. in [Neidhardt87]). The pathway is also lacking in the yeast Saccharomyces cerevisiae which uses a limited number of carbon sources for growth, but can use most amino acids as sole nitrogen source (in [PMID 15933030]) (see MetaCyc pathways L-phenylalanine degradation II (anaerobic) and L-phenylalanine degradation III).

A variation of this pathway has been reported in some Gram positive bacteria that can degrade L-tyrosine via 2,5-dihydroxyphenylacetate (homoprotocatechuate), rather than homogentisate, to pyruvate and succinate [PMID 931949, 20216]. Another variation has been shown in the gram positive bacterium Nocardia sp. 239 which can degrade L-tyrosine to homogentisate via p-hydroxyphenylpyruvate, p-hydroxyphenylacetaldehyde, and p-hydroxyphenylacetate. D- and L-phenylalanine were similarly degraded by this organism via the corresponding non-hydroxylated compounds [deBoer88a]. There is also evidence that the yeast Yarrowia lipolytica can degrade tyrosine to homogentisate through these intermediates [PMID 11472920]. Among the archaea, however, there is little information regarding aromatic amino acid degradation, even in the well studied hyperthermophile Pyrococcus furiosus (in [PMID 15803651]), although a preliminary pathway has been proposed [PMID 8206994].

Reaction steps:
1. L-tyrosine + 2-oxoglutarate <=> 3-(4-hydroxyphenyl)pyruvate + L-glutamate (EC 2.6.1.1, 2.6.1.57, 2.6.1.5, 2.6.1.27; TYROSINE-AMINOTRANSFERASE-RXN)
   enzyme: tyrosine aminotransferase, encoded by Eucgr.H02519, Eucgr.A01848, Eucgr.A01840, Eucgr.A01845, Eucgr.A01853, Eucgr.F02571, Eucgr.F01171, Eucgr.K00141
2. 3-(4-hydroxyphenyl)pyruvate + dioxygen => CO2 + homogentisate (EC 1.13.11.27; 4-HYDROXYPHENYLPYRUVATE-DIOXYGENASE-RXN)
   enzyme: 4-hydroxyphenylpyruvate dioxygenase, encoded by Eucgr.A02022, Eucgr.A02023, Eucgr.A02024
3. dioxygen + homogentisate => H+ + 4-maleyl-acetoacetate (EC 1.13.11.5; HOMOGENTISATE-12-DIOXYGENASE-RXN)
   enzyme: homogentisate oxygenase, encoded by Eucgr.F01184, Eucgr.F01185
4. 4-maleyl-acetoacetate => 4-fumaryl-acetoacetate (EC 5.2.1.2; MALEYLACETOACETATE-ISOMERASE-RXN)
   no enzyme is linked to this step in the database
5. 4-fumaryl-acetoacetate + H2O => fumarate + acetoacetate + H+ (EC 3.7.1.2; FUMARYLACETOACETASE-RXN)
   enzyme: fumarylacetoacetate hydrolase, encoded by Eucgr.L00543

Genes (14): Eucgr.H02519, Eucgr.A01848, Eucgr.A01840, Eucgr.A01845, Eucgr.A01853, Eucgr.F02571, Eucgr.F01171, Eucgr.K00141, Eucgr.A02022, Eucgr.A02023, Eucgr.A02024, Eucgr.F01184, Eucgr.F01185, Eucgr.L00543
